EMBL GEMs Chryseobacterium indologenes CI 885: Butanoate metabolism
Organism: Chryseobacterium indologenes CI 885
3 reactions and 3 genes.
The model file names no subsystems; reactions are grouped by the subsystem or pathway that their identifiers have in BiGG, VMH, KEGG or MetaCyc, so a group may be only a fragment of its pathway.

1. Acetoin dehydrogenase (ACTD), EC 1.1.1.303
   Nicotinamide adenine dinucleotide + R Acetoin -> H+ + Nicotinamide adenine dinucleotide - reduced + Diacetyl  (cytosol)
   Genes: WP_062696337.1

2. Acetoin dehydrogenase (ACTDa)
   Nicotinamide adenine dinucleotide phosphate + R Acetoin -> H+ + Nicotinamide adenine dinucleotide phosphate - reduced + Diacetyl  (cytosol)
   Genes: WP_062696337.1

3. HCO3 equilibration reaction (HCO3E), EC 4.2.1.1
   CO2 + H2O <-> H+ + Bicarbonate  (cytosol)
   Genes: WP_062698028.1 or WP_062698032.1 (can also be spontaneous)